# hormone metabolism > brassinosteroid > synthesis-degradation > sterols > SMT2

Organism: Eucalyptus grandis
Source: MapMan bin assignment (MapMan 3, Phytozome 201)

Genes assigned to this bin (4):
EUGRSUZ_G03316 LOC104455966 LOC104454641 LOC104454642

Identifier: 17.3.1.2.2
Parent bin: hormone metabolism > brassinosteroid > synthesis-degradation > sterols
